A KEGG organism pathway
Organism: Pseudomonas juntendi (Prokaryotes > Bacteria > other Gammaproteobacteria > Pseudomonas)
The steps and any description are KEGG's general ones. This genome's genes are matched to them by orthology.

Interactions and regulation (reference wiring, genes placed by orthology)
Key: -> activation, -| inhibition, => induced expression, =| repressed expression, --- binding, -+- dissociation, ..> indirect effect, -/- lost interaction, ... state change.
L1P09_10920 [qseC]/L1P09_16725 [qseC] -> L1P09_10915 [qseB]/L1P09_16730 [qseB]; L1P09_16375 [kdpE] (phosphorylation)
crp => zur

Genes
hfq (L1P09_22665): RNA chaperone Hfq [K03666]
trpE (L1P09_01965): anthranilate synthase component I [K01657; EC 4.1.3.27]
L1P09_01975: aminodeoxychorismate/anthranilate synthase component II [K01658; EC 4.1.3.27]
L1P09_09705: 3-deoxy-7-phosphoheptulonate synthase [K01626; EC 2.5.1.54]
L1P09_13970: 3-deoxy-7-phosphoheptulonate synthase [K01626; EC 2.5.1.54]
L1P09_18715: 3-deoxy-7-phosphoheptulonate synthase class II [K01626; EC 2.5.1.54]
L1P09_10920: two-component sensor histidine kinase [K07645; EC 2.7.13.3]
L1P09_16725: two-component sensor histidine kinase [K07645; EC 2.7.13.3]
L1P09_10915: response regulator [K07666]
L1P09_16730: response regulator transcription factor [K07666]
L1P09_16375: response regulator [K07667]
L1P09_01940: ABC transporter substrate-binding protein [K02055]
L1P09_04975: ABC transporter substrate-binding protein [K02055]
L1P09_05900: extracellular solute-binding protein [K02055]
L1P09_14835: ABC transporter substrate-binding protein [K02055]
L1P09_01950: ABC transporter permease [K02053]
L1P09_04960: ABC transporter permease [K02053]
L1P09_05885: ABC transporter permease [K02053]
L1P09_14845: ABC transporter permease [K02053]
L1P09_01945: ABC transporter permease [K02054]
L1P09_04965: ABC transporter permease [K02054]
L1P09_05890: ABC transporter permease subunit [K02054]
L1P09_14840: ABC transporter permease [K02054]
L1P09_01935: ABC transporter ATP-binding protein [K02052]
L1P09_04970: ABC transporter ATP-binding protein [K02052]
L1P09_05880: ABC transporter ATP-binding protein [K02052]
L1P09_03015: ABC transporter substrate-binding protein [K01999]
L1P09_19440: branched-chain amino acid ABC transporter substrate-binding protein [K01999]
L1P09_22495: branched-chain amino acid ABC transporter substrate-binding protein [K01999]
L1P09_03010: branched-chain amino acid ABC transporter permease [K01997]
livH (L1P09_19445): high-affinity branched-chain amino acid ABC transporter permease LivH [K01997]
L1P09_22490: branched-chain amino acid ABC transporter permease [K01997]
L1P09_03005: branched-chain amino acid ABC transporter permease [K01998]
L1P09_19450: high-affinity branched-chain amino acid ABC transporter permease LivM [K01998]
livM (L1P09_22485): high-affinity branched-chain amino acid ABC transporter permease LivM [K01998]
L1P09_03000: ABC transporter ATP-binding protein [K01995]
livG (L1P09_19455): high-affinity branched-chain amino acid ABC transporter ATP-binding protein LivG [K01995]
L1P09_22480: ATP-binding cassette domain-containing protein [K01995]
L1P09_02995: ABC transporter ATP-binding protein [K01996]
L1P09_19460: ABC transporter ATP-binding protein [K01996]
L1P09_22475: ABC transporter ATP-binding protein [K01996]
L1P09_03875: Ig-like domain-containing protein [K20276]
fadD1 (L1P09_18000): long-chain-fatty-acid--CoA ligase FadD1 [K01897; EC 6.2.1.3]
fadD2 (L1P09_18005): long-chain-fatty-acid--CoA ligase FadD2 [K01897; EC 6.2.1.3]
crp (L1P09_01995): cAMP-activated global transcriptional regulator CRP [K10914]
zur (L1P09_00380): zinc uptake transcriptional repressor Zur [K09823]
ribA (L1P09_02520): GTP cyclohydrolase II [K01497; EC 3.5.4.25]
ribD (L1P09_02480): bifunctional diaminohydroxyphosphoribosylaminopyrimidine deaminase/5-amino-6-(5-phosphoribosylamino)uracil reductase RibD [K11752; EC 3.5.4.26, 1.1.1.193]
L1P09_10525: efflux transporter outer membrane subunit [K18139]
L1P09_16565: efflux transporter outer membrane subunit [K18139]
L1P09_16660: efflux transporter outer membrane subunit [K18139]
L1P09_20210: AdeC/AdeK/OprM family multidrug efflux complex outer membrane factor [K18139]
L1P09_20965: efflux transporter outer membrane subunit [K18139]
yidC (L1P09_25705): membrane protein insertase YidC [K03217]
secE (L1P09_02120): preprotein translocase subunit SecE [K03073]
secG (L1P09_21690): preprotein translocase subunit SecG [K03075]
secY (L1P09_02290): preprotein translocase subunit SecY [K03076]
yajC (L1P09_04010): preprotein translocase subunit YajC [K03210]
secA (L1P09_20570): preprotein translocase subunit SecA [K03070; EC 7.4.2.8]
ftsY (L1P09_23775): signal recognition particle-docking protein FtsY [K03110]
secB (L1P09_23425): protein-export chaperone SecB [K03071]
ffh (L1P09_04870): signal recognition particle protein [K03106; EC 3.6.5.4]

The pathway described above: Quorum sensing - Pseudomonas juntendi
KEGG pathway pju02024
Class: Cellular Processes > Cellular community - prokaryotes
